L-threonine biosynthesis in Paecilomyces variotii No. 5

Class: Amino-acid biosynthesis. Proteins placed by automatic annotation (unreviewed entries).

Sub-pathway: L-threonine from L-aspartate
Step 3 of 5: homoserine dehydrogenase (EC 1.1.1.3). Genes: PVAR5_4227 (V5G0P5)
  L-homoserine + NADP(+) = L-aspartate 4-semialdehyde + NADPH + H(+) [RHEA:15761]
Step 4 of 5: homoserine kinase (EC 2.7.1.39). Genes: PVAR5_6632 (V5G7H8)
  L-homoserine + ATP = O-phospho-L-homoserine + ADP + H(+) [RHEA:13985]
